L-valine biosynthesis in Mycobacteroides stephanolepidis

Class: Amino-acid biosynthesis. Proteins placed by automatic annotation (unreviewed entries).

Sub-pathway: L-valine from pyruvate
Step 1 of 4: acetolactate synthase (EC 2.2.1.6). Genes: MSTE_02104 (A0A1Z4EWT6), MSTE_03290 (A0A1Z4F037), MSTE_03291 (A0A1Z4F082)
  2 pyruvate + H(+) = (2S)-2-acetolactate + CO2 [RHEA:25249]
Step 2 of 4: ketol-acid reductoisomerase (NADP(+)) (EC 1.1.1.86); ketol-acid reductoisomerase [NAD(P)(+)] (EC 1.1.1.383). Genes: ilvC (MSTE_03289, A0A1Z4F0A1)
  (2R)-2,3-dihydroxy-3-methylbutanoate + NADP(+) = (2S)-2-acetolactate + NADPH + H(+) [RHEA:22068]
  (2R,3R)-2,3-dihydroxy-3-methylpentanoate + NADP(+) = (S)-2-ethyl-2-hydroxy-3-oxobutanoate + NADPH + H(+) [RHEA:13493]
Step 3 of 4: dihydroxy-acid dehydratase (EC 4.2.1.9). Genes: ilvD (MSTE_04712, A0A1Z4F434)
  (2R,3R)-2,3-dihydroxy-3-methylpentanoate = (S)-3-methyl-2-oxopentanoate + H2O [RHEA:27694]
  (2R)-2,3-dihydroxy-3-methylbutanoate = 3-methyl-2-oxobutanoate + H2O [RHEA:24809]
Step 4 of 4: branched-chain-amino-acid transaminase (EC 2.6.1.42). Genes: MSTE_01886 (A0A1Z4EW70)
  L-isoleucine + 2-oxoglutarate = (S)-3-methyl-2-oxopentanoate + L-glutamate [RHEA:24801]
  L-leucine + 2-oxoglutarate = 4-methyl-2-oxopentanoate + L-glutamate [RHEA:18321]
  L-valine + 2-oxoglutarate = 3-methyl-2-oxobutanoate + L-glutamate [RHEA:24813]
